Pentose phosphate pathway in Agaricus bisporus var. burnettii
Subsystem of Agaricus_bisporus_var._burnettii_JB137-S8_JB137-s8_GCF_000300555.1-O--143.85256190450224 (zoey-rw/soil_microbe_GEMs), a genome-scale metabolic model of Agaricus bisporus var. burnettii. It holds 7 reactions and 9 genes.
The model file names no subsystems; reactions are grouped by the subsystem or pathway that their identifiers have in BiGG, VMH, KEGG or MetaCyc, so a group may be only a fragment of its pathway.

1. ATP:D-ribose 5-phosphotransferase (2.7.1.15)
   ATP(4-) + D-ribose → ADP(3-) + H+ + aldehydo-D-ribose 5-phosphate(2-)  (cytosol)
   Genes: XP_007334191.1

2. sedoheptulose-7-phosphate:D-glyceraldehyde-3-phosphate glycolaldehyde transferase (2.2.1.1)
   aldehydo-D-ribose 5-phosphate(2-) + D-xylulose 5-phosphate ⇌ D-glyceraldehyde 3-phosphate(2-) + sedoheptulose 7-phosphate(2-)  (cytosol)
   Genes: XP_007326854.1

3. sedoheptulose-7-phosphate:D-glyceraldehyde-3-phosphate glyceronetransferase (2.2.1.2)
   D-glyceraldehyde 3-phosphate(2-) + sedoheptulose 7-phosphate(2-) ⇌ D-erythrose 4-phosphate(2-) + beta-D-fructofuranose 6-phosphate(2-)  (cytosol)
   Genes: XP_007333725.1 or XP_007331647.1

4. 2-deoxy-D-ribose-5-phosphate acetaldehyde-lyase (D-glyceraldehyde-3-phosphate-forming) (4.1.2.4)
   acetaldehyde + D-glyceraldehyde 3-phosphate(2-) ⇌ 2-deoxy-D-ribose 5-phosphate  (cytosol)
   Genes: XP_007327247.1

5. D-ribose-5-phosphate aldose-ketose-isomerase (5.3.1.6)
   D-ribulose 5-phosphate ⇌ aldehydo-D-ribose 5-phosphate(2-)  (cytosol)
   Genes: XP_007331875.1

6. D-Ribose 1.5-phosphomutase (5.4.2.2|5.4.2.7)
   alpha-D-ribose 1-phosphate(2-) ⇌ aldehydo-D-ribose 5-phosphate(2-)  (cytosol)
   Genes: XP_007327566.1 or XP_007326269.1

7. D-Ribulose-5-phosphate 3-epimerase (5.1.3.1)
   D-ribulose 5-phosphate ⇌ D-xylulose 5-phosphate  (cytosol)
   Genes: XP_007325429.1